MapMan bin: Multi-process regulation > calcium-dependent signalling > CBL-CIPK calcium sensor and kinase complex > CBL-dependent protein kinase (CIPK)
Species: Gossypium hirsutum
Database: MapMan bin assignment (PLAZA 5.0)
Identifier: 27.7.6.2
Parent bin: Multi-process regulation > calcium-dependent signalling > CBL-CIPK calcium sensor and kinase complex

Genes assigned to this bin (79):
- Gohir.A10G043500
- Gohir.D07G139000
- Gohir.D02G041900
- Gohir.D10G044700
- Gohir.D10G187700
- Gohir.A02G035100
- Gohir.A06G096800
- Gohir.A02G004400
- Gohir.D09G104300
- Gohir.A09G221600
- Gohir.A09G074500
- Gohir.A06G030300
- Gohir.D09G214000
- Gohir.D07G030700
- Gohir.A08G086600
- Gohir.D08G096000
- Gohir.D09G223700
- Gohir.A05G052100
- Gohir.A07G026700
- Gohir.A05G279400
- Gohir.A09G107500
- Gohir.D06G144400
- Gohir.D03G145100
- Gohir.A06G055200
- Gohir.D09G076900
- Gohir.A09G077000
- Gohir.D02G004900
- Gohir.A06G131600
- Gohir.A02G004600
- Gohir.D06G097300
- Gohir.A10G149400
- Gohir.A06G181000
- Gohir.A05G119600
- Gohir.A06G132100
- Gohir.A03G023800
- Gohir.D05G219900
- Gohir.D06G185900
- Gohir.A03G023500
- Gohir.D05G061130
- Gohir.D07G035700
- Gohir.D07G122500
- Gohir.D05G281000
- Gohir.D06G207300
- Gohir.A13G184500
- Gohir.A05G059000
- Gohir.A05G072300
- Gohir.D05G053600
- Gohir.D13G190900
- Gohir.D09G067200
- Gohir.A05G217600
- Gohir.D05G120600
- Gohir.D03G144800
- Gohir.A09G213644
- Gohir.A07G134400
- Gohir.A06G200000
- Gohir.D06G137600
- Gohir.D06G103500
- Gohir.D05G157200
- Gohir.A12G115750
- Gohir.D05G075100
- Gohir.A11G100100
- Gohir.A06G176300
- Gohir.A10G118780
- Gohir.A10G036200
- Gohir.A06G101500
- Gohir.D06G029300
- Gohir.D10G117400
- Gohir.A06G139700
- Gohir.A07G118100
- Gohir.D02G004800
- Gohir.A09G067500
- Gohir.A05G154300
- Gohir.D06G054200
- Gohir.D10G036900
- Gohir.D06G187800
- Gohir.D11G104800
- Gohir.D09G074300
- Gohir.A07G032400
- Gohir.D10G147700
